Protein biosynthesis > translation initiation > mRNA loading > eIF-iso4F unwinding complex > component eIF-iso4E
Citrus clementina, MapMan bin assignment (PLAZA 5.0)

Identifier: 17.4.2.4.1
Parent bin: Protein biosynthesis > translation initiation > mRNA loading > eIF-iso4F unwinding complex

Genes assigned to this bin (1):
- LOC18032613 (eukaryotic translation initiation factor)
